AGORA2 Lachnospiraceae nov ERR2221266: Citric acid cycle
Organism: Lachnospiraceae nov ERR2221266
5 reactions and 6 genes.
Reactions are grouped by the subsystem they have in other AGORA2 strains.

reaction | equation | compartment | EC | gene rule | PMID
FRD3: fumarate reductase | 2-Demethylmenaquinol 8 + Fumarate => 2-Demethylmenaquinone 8 + Succinate | cytoplasm | 1.3.99.1 | - | -
FRD7: fumarate reductase | Fumarate + Ubiquinol-8 => Ubiquinone-8 + Succinate | cytoplasm | 1.3.99.1 | - | -
FUM: Fumarase | Fumarate + H2O <=> L-malate | cytoplasm | 4.2.1.2 | ERR2221266.contigs.RAST.CDS.171 or ERR2221266.contigs.RAST.CDS.170 | -
OAASr: Oxaloacetate synthase, reversible | Citrate + CoA + H+ <=> Acetyl-CoA + H2O + Oxaloacetate | cytoplasm | 2.3.3.1, 2.3.3.3, 4.1.3.7 | ERR2221266.contigs.RAST.CDS.1524 or ERR2221266.contigs.RAST.CDS.1949 or ERR2221266.contigs.RAST.CDS.1151 | -
PPCKr: phosphoenolpyruvate carboxykinase | ATP + Oxaloacetate <=> ADP + CO2 + Phosphoenolpyruvate | cytoplasm | 4.1.1.49 | ERR2221266.contigs.RAST.CDS.515 | -

Genes: ERR2221266.contigs.RAST.CDS.171, ERR2221266.contigs.RAST.CDS.170, ERR2221266.contigs.RAST.CDS.1524, ERR2221266.contigs.RAST.CDS.1949, ERR2221266.contigs.RAST.CDS.1151, ERR2221266.contigs.RAST.CDS.515